Organism: Absicoccus porci. Proteins placed by automatic annotation (unreviewed entries).

Sub-pathway: AMP from ADP
Step 1 of 1: adenylate kinase (EC 2.7.4.3). Genes: adk (EDX97_05415, A0A3N0I015)
  AMP + ATP = 2 ADP [RHEA:12973]

Sub-pathway: AMP from adenine
Step 1 of 1: adenine phosphoribosyltransferase (EC 2.4.2.7). Genes: apt (EDX97_02395, A0A3N0I4A6)
  AMP + diphosphate = 5-phospho-alpha-D-ribose 1-diphosphate + adenine [RHEA:16609]

Pathway: AMP biosynthesis via salvage pathway (purine metabolism) in Absicoccus porci.
